Murein Recycling in Neptunomonas phycophila CECT 8716
Subsystem of EMBL GEMs Neptunomonas phycophila CECT 8716, a genome-scale metabolic model of Neptunomonas phycophila CECT 8716. It holds 26 reactions and 20 genes.
The model file names no subsystems; reactions are grouped by the subsystem or pathway that their identifiers have in BiGG, VMH, KEGG or MetaCyc, so a group may be only a fragment of its pathway.

1. D-alanine-D-alanine dipeptidase (ALAALAD), EC 3.4.13.22
   D-Alanyl-D-alanine + H2O -> 2 D-Alanine  (cytosol)
   Genes: FLM49_RS05590

2. Murein D,D-endopeptidase (murein5px4p) (periplasm) (MDDEP3pp)
   H2O + Two disacharide linked murein units, pentapeptide crosslinked tetrapeptide (A2pm->D-ala) (middle of chain) -> Two linked disacharide pentapeptide and tetrapeptide murein units (uncrosslinked, middle of chain)  (periplasm)
   Genes: WP_075172432.1

3. Murein D,D-endopeptidase (murein4px4px4p) (periplasm) (MDDEP4pp)
   H2O + Three disacharide linked murein units (tetrapeptide crosslinked tetrapeptide (A2pm->D-ala) & tetrapeptide corsslinked tetrapeptide (A2pm->D-ala)) (middle of chain) -> Three disacharide linked murein units (tetrapeptide crosslinked tetrapeptide (A2pm->D-ala), one uncrosslinked tetrapaptide) (middle of chain)  (periplasm)
   Genes: WP_075172432.1

4. Murein lytic transglycosylase (murein4px4p4p) (periplasm) (MLTGY4pp)
   Three disacharide linked murein units (tetrapeptide crosslinked tetrapeptide (A2pm->D-ala), one uncrosslinked tetrapaptide) (middle of chain) -> N-Acetyl-D-glucosamine(anhydrous)N-Acetylmuramyl-tetrapeptide + Two disacharide linked murein units, tetrapeptide corsslinked tetrapeptide (A2pm->D-ala) (middle of chain)  (periplasm)
   Genes: WP_075170961.1 or mltF or WP_075172054.1 or WP_075172292.1 or WP_075172455.1 or WP_083609976.1

5. GlcNAc-anhMurNAc tetrapeptide transport in via proton symport (periplasm) (AGM4Pt2pp)
   N-Acetyl-D-glucosamine(anhydrous)N-Acetylmuramyl-tetrapeptide [periplasm] + H+ [periplasm] -> N-Acetyl-D-glucosamine(anhydrous)N-Acetylmuramyl-tetrapeptide [cytosol] + H+ [cytosol]
   Genes: WP_075172806.1

6. N-Acetyl-D-glucosamine(anhydrous)N-Acetylmuramyl-tetrapeptide amidase (AGM4PA)
   N-Acetyl-D-glucosamine(anhydrous)N-Acetylmuramyl-tetrapeptide + H2O -> L-alanine-D-glutamate-meso-2,6-diaminoheptanedioate-D-alanine + N-Acetyl-D-glucosamine(anhydrous)N-Acetylmuramic acid  (cytosol)
   Genes: WP_075173319.1 or WP_083610054.1

7. UDP-N-acetylmuramate:L-alanyl-gamma-D-glutamyl-meso-diaminopimelate-D-alanine ligase (UM4PL)
   L-alanine-D-glutamate-meso-2,6-diaminoheptanedioate-D-alanine + ATP + UDP-N-acetylmuramate -> ADP + H+ + Phosphate + UDP-N-acetylmuramoyl-L-alanyl-D-gamma-glutamyl-meso-2,6-diaminopimelate-D-alanine  (cytosol)
   Genes: WP_075172971.1

8. UDP-N-acetylmuramoyl-L-alanyl-D-gamma-glutamyl-meso-2,6-diaminopimelate-D-alanine L,D-carboxypeptidase (UM4PCP)
   H2O + UDP-N-acetylmuramoyl-L-alanyl-D-gamma-glutamyl-meso-2,6-diaminopimelate-D-alanine -> D-Alanine + UDP-N-acetylmuramoyl-L-alanyl-D-gamma-glutamyl-meso-2,6-diaminopimelate  (cytosol)

9. N-Acetyl-D-glucosamine(anhydrous)N-Acetylmuramyl beta -1,4-N-acetylglucosaminidase (AGMH)
   N-Acetyl-D-glucosamine(anhydrous)N-Acetylmuramic acid + H2O -> N-Acetyl-D-glucosamine + 1,6-anhydrous-N-Acetylmuramate  (cytosol)
   Genes: WP_075172445.1

10. N-acetylglucosamine kinase (ACGAMK), EC 2.7.1.59
   N-Acetyl-D-glucosamine + ATP -> N-Acetyl-D-glucosamine 6-phosphate + ADP + H+  (cytosol)

11. 1,6-anhydrous-N-Acetylmuramate kinase (ANHMK)
   1,6-anhydrous-N-Acetylmuramate + ATP + H2O -> N-acetylmuramate 6-phosphate + ADP + H+  (cytosol)
   Genes: WP_075173044.1

12. N-Acetyl-D-glucosamine(anhydrous)N-Acetylmuramyl-tetrapeptide beta -1,4-N-acetylglucosaminidase (AGM4PH)
   N-Acetyl-D-glucosamine(anhydrous)N-Acetylmuramyl-tetrapeptide + H2O -> N-Acetyl-D-glucosamine + 1,6-anhydrous-N-Acetylmuramyl-tetrapeptide  (cytosol)
   Genes: WP_075172445.1

13. Anhydrous-N-Acetylmuramyl-tetrapeptide amidase (AM4PA)
   1,6-anhydrous-N-Acetylmuramyl-tetrapeptide + H2O -> L-alanine-D-glutamate-meso-2,6-diaminoheptanedioate-D-alanine + 1,6-anhydrous-N-Acetylmuramate  (cytosol)
   Genes: WP_075173319.1 or WP_083610054.1

14. Murein D,D-endopeptidase (murein4px4p) (periplasm) (MDDEP1pp)
   H2O + Two disacharide linked murein units, tetrapeptide corsslinked tetrapeptide (A2pm->D-ala) (middle of chain) -> Two linked disacharide tetrapeptide murein units (uncrosslinked, middle of chain)  (periplasm)
   Genes: WP_075172432.1

15. Murein lytic transglycosylase (murein4p4p) (periplasm) (MLTGY1pp)
   Two linked disacharide tetrapeptide murein units (uncrosslinked, middle of chain) -> 2 N-Acetyl-D-glucosamine(anhydrous)N-Acetylmuramyl-tetrapeptide  (periplasm)
   Genes: WP_075170961.1 or mltF or WP_075172054.1 or WP_075172292.1 or WP_075172455.1 or WP_083609976.1

16. Murein L,D-endopeptidase (murein5px3p) (periplasm) (MLDEP2pp)
   H2O + Two disacharide linked murein units, pentapeptide corsslinked tripeptide (A2pm->A2pm) (middle of chain) -> Two linked disacharide pentapeptide and tripeptide murein units (uncrosslinked, middle of chain)  (periplasm)
   Genes: WP_075172080.1 or WP_075172374.1 or WP_075173043.1 or WP_075174230.1 or WP_083610051.1

17. Murein lytic transglycosylase (murein4p3p) (periplasm) (MLTGY2pp)
   Two linked disacharide tetrapeptide and tripeptide murein units (uncrosslinked, middle of chain) -> N-Acetyl-D-glucosamine(anhydrous)N-Acetylmuramyl-tripeptide + N-Acetyl-D-glucosamine(anhydrous)N-Acetylmuramyl-tetrapeptide  (periplasm)
   Genes: WP_075170961.1 or mltF or WP_075172054.1 or WP_075172292.1 or WP_075172455.1 or WP_083609976.1

18. N-Acetyl-D-glucosamine(anhydrous)N-Acetylmuramyl-tripeptide amidase (periplasm) (AGM3PApp)
   N-Acetyl-D-glucosamine(anhydrous)N-Acetylmuramyl-tripeptide + H2O -> L-alanine-D-glutamate-meso-2,6-diaminoheptanedioate + N-Acetyl-D-glucosamine(anhydrous)N-Acetylmuramic acid  (periplasm)
   Genes: WP_075173319.1 or WP_075173848.1

19. Tripeptide (LalaDgluMdap) transport via ABC system (periplasm) (3PEPTabcpp)
   ATP [cytosol] + H2O [cytosol] + L-alanine-D-glutamate-meso-2,6-diaminoheptanedioate [periplasm] -> L-alanine-D-glutamate-meso-2,6-diaminoheptanedioate [cytosol] + ADP [cytosol] + H+ [cytosol] + Phosphate [cytosol]

20. UDP-N-acetylmuramate:L-alanyl-gamma-D-glutamyl-meso-diaminopimelate ligase (UM3PL)
   L-alanine-D-glutamate-meso-2,6-diaminoheptanedioate + ATP + UDP-N-acetylmuramate -> ADP + H+ + Phosphate + UDP-N-acetylmuramoyl-L-alanyl-D-gamma-glutamyl-meso-2,6-diaminopimelate  (cytosol)
   Genes: WP_075172971.1

21. GlcNAc-anhMurNAc transport in via proton symport (periplasm) (AGMt2pp)
   N-Acetyl-D-glucosamine(anhydrous)N-Acetylmuramic acid [periplasm] + H+ [periplasm] -> N-Acetyl-D-glucosamine(anhydrous)N-Acetylmuramic acid [cytosol] + H+ [cytosol]
   Genes: WP_075172806.1

22. GlcNAc-anhMurNAc tripeptide transport in via proton symport (periplasm) (AGM3Pt2pp)
   N-Acetyl-D-glucosamine(anhydrous)N-Acetylmuramyl-tripeptide [periplasm] + H+ [periplasm] -> N-Acetyl-D-glucosamine(anhydrous)N-Acetylmuramyl-tripeptide [cytosol] + H+ [cytosol]
   Genes: WP_075172806.1

23. N-Acetyl-D-glucosamine(anhydrous)N-Acetylmuramyl-tripeptide amidase (AGM3PA)
   N-Acetyl-D-glucosamine(anhydrous)N-Acetylmuramyl-tripeptide + H2O -> L-alanine-D-glutamate-meso-2,6-diaminoheptanedioate + N-Acetyl-D-glucosamine(anhydrous)N-Acetylmuramic acid  (cytosol)
   Genes: WP_075173319.1 or WP_083610054.1

24. N-Acetyl-D-glucosamine(anhydrous)N-Acetylmuramyl-tripeptide beta -1,4-N-acetylglucosaminidase (AGM3PH)
   N-Acetyl-D-glucosamine(anhydrous)N-Acetylmuramyl-tripeptide + H2O -> N-Acetyl-D-glucosamine + 1,6-anhydrous-N-Acetylmuramyl-tripeptide  (cytosol)
   Genes: WP_075172445.1

25. Anhydrous-N-Acetylmuramyl-tripeptide amidase (AM3PA)
   1,6-anhydrous-N-Acetylmuramyl-tripeptide + H2O -> L-alanine-D-glutamate-meso-2,6-diaminoheptanedioate + 1,6-anhydrous-N-Acetylmuramate  (cytosol)
   Genes: WP_075173319.1 or WP_083610054.1

26. Murein lytic transglycosylase (murein3p3p) (periplasm) (MLTGY3pp)
   Two linked disacharide tripeptide murein units (uncrosslinked, middle of chain) -> 2 N-Acetyl-D-glucosamine(anhydrous)N-Acetylmuramyl-tripeptide  (periplasm)
   Genes: WP_075170961.1 or mltF or WP_075172054.1 or WP_075172292.1 or WP_075172455.1 or WP_083609976.1